Fatty acid biosynthesis in Vavraia culicis subsp. floridensis

Class: Lipid metabolism. Proteins placed by automatic annotation (unreviewed entries).

Member: very-long-chain (3R)-3-hydroxyacyl-CoA dehydratase (EC 4.2.1.134). Genes: VCUG_00317 (L2GX65)
  a very-long-chain (3R)-3-hydroxyacyl-CoA = a very-long-chain (2E)-enoyl-CoA + H2O [RHEA:45812]
